A KEGG organism pathway
Organism: Mucilaginibacter xinganensis (Prokaryotes > Bacteria > Bacteroidota > Mucilaginibacter)
Projected from a reference pathway through KEGG orthologs, so not all of it need apply to this organism.

[Reaction sequence 1 (genes listed for only part of it)]
Step 1: GTP => Formamidopyrimidine nucleoside triphosphate. GTP + H2O <=> Formamidopyrimidine nucleoside triphosphate (R00428, EC 3.5.4.16). Catalysed by GTP cyclohydrolase IA: MuYL_4809, MuYL_0224.
Step 2: Formamidopyrimidine nucleoside triphosphate => 2,5-Diaminopyrimidine nucleoside triphosphate. Formamidopyrimidine nucleoside triphosphate + H2O <=> 2,5-Diaminopyrimidine nucleoside triphosphate + Formate (R05046, EC 3.5.4.16). Catalysed by GTP cyclohydrolase IA: MuYL_4809, MuYL_0224.
Step 3: 2,5-Diaminopyrimidine nucleoside triphosphate <=> 2,5-Diamino-6-(5'-triphosphoryl-3',4'-trihydroxy-2'-oxopentyl)-amino-4-oxopyrimidine (R05048, EC 3.5.4.16). Catalysed by GTP cyclohydrolase IA: MuYL_4809, MuYL_0224.
Step 4: 2,5-Diamino-6-(5'-triphosphoryl-3',4'-trihydroxy-2'-oxopentyl)-amino-4-oxopyrimidine => 7,8-Dihydroneopterin 3'-triphosphate. 7,8-Dihydroneopterin 3'-triphosphate + H2O <=> 2,5-Diamino-6-(5'-triphosphoryl-3',4'-trihydroxy-2'-oxopentyl)-amino-4-oxopyrimidine (R04639, EC 3.5.4.16). Catalysed by GTP cyclohydrolase IA: MuYL_4809, MuYL_0224.
Step 5: 7,8-Dihydroneopterin 3'-triphosphate => Dihydroneopterin phosphate. Reaction R04638. No gene is listed for this step.
Step 6: Dihydroneopterin phosphate => 7,8-Dihydroneopterin. Reaction R04621. No gene is listed for this step.
Step 7: 7,8-Dihydroneopterin => 6-(Hydroxymethyl)-7,8-dihydropterin. 7,8-Dihydroneopterin <=> Glycolaldehyde + 6-(Hydroxymethyl)-7,8-dihydropterin (R03504, EC 4.1.2.25). Catalysed by 7,8-dihydroneopterin aldolase/epimerase/oxygenase: MuYL_2209.
Step 8: 6-(Hydroxymethyl)-7,8-dihydropterin => 6-Hydroxymethyl-7,8-dihydropterin diphosphate. ATP + 6-(Hydroxymethyl)-7,8-dihydropterin <=> AMP + 6-Hydroxymethyl-7,8-dihydropterin diphosphate (R03503, EC 2.7.6.3). Catalysed by 2-amino-4-hydroxy-6-hydroxymethyldihydropteridine diphosphokinase: MuYL_1892.
Step 9: From the product of step 7: 6-(Hydroxymethyl)-7,8-dihydropterin => Dihydropteroate. 6-(Hydroxymethyl)-7,8-dihydropterin + 4-Aminobenzoate <=> Dihydropteroate + H2O (R03066, EC 2.5.1.15). Catalysed by dihydropteroate synthase: MuYL_3932.
Step 10: From the product of step 8: 6-Hydroxymethyl-7,8-dihydropterin diphosphate => Dihydropteroate. 6-Hydroxymethyl-7,8-dihydropterin diphosphate + 4-Aminobenzoate <=> Diphosphate + Dihydropteroate (R03067, EC 2.5.1.15). Catalysed by dihydropteroate synthase: MuYL_3932.
Step 11: Dihydropteroate => Dihydrofolate. ATP + Dihydropteroate + L-Glutamate <=> ADP + Orthophosphate + Dihydrofolate (R02237, EC 6.3.2.12, 6.3.2.17). Catalysed by dihydrofolate synthase / folylpolyglutamate synthase: MuYL_3854.
Step 12: Dihydrofolate <=> Tetrahydrofolate. Tetrahydrofolate + NAD+ <=> Dihydrofolate + NADH + H+ (R00936, EC 1.5.1.3). Catalysed by dihydrofolate reductase: MuYL_1866. Alternatively: Tetrahydrofolate + NADP+ <=> Dihydrofolate + NADPH + H+ (R00939, EC 1.5.1.3). Catalysed by dihydrofolate reductase: MuYL_1866.

[Reaction sequence 2 (genes listed for only part of it)]
Step 1: GTP => Formamidopyrimidine nucleoside triphosphate. Reaction R00428 (MuYL_4809, MuYL_0224), as in step 1 of reaction sequence 1.
Step 2: Formamidopyrimidine nucleoside triphosphate => 2,5-Diaminopyrimidine nucleoside triphosphate. Reaction R05046 (MuYL_4809, MuYL_0224), as in step 2 of reaction sequence 1.
Step 3: 2,5-Diaminopyrimidine nucleoside triphosphate => 2,5-Diamino-6-(5'-triphosphoryl-3',4'-trihydroxy-2'-oxopentyl)-amino-4-oxopyrimidine. Reaction R05048 (MuYL_4809, MuYL_0224), as in step 3 of reaction sequence 1.
Step 4: 2,5-Diamino-6-(5'-triphosphoryl-3',4'-trihydroxy-2'-oxopentyl)-amino-4-oxopyrimidine => 7,8-Dihydroneopterin 3'-triphosphate. Reaction R04639 (MuYL_4809, MuYL_0224), as in step 4 of reaction sequence 1.
Step 5: 7,8-Dihydroneopterin 3'-triphosphate => 6-Carboxy-5,6,7,8-tetrahydropterin. 7,8-Dihydroneopterin 3'-triphosphate + H2O <=> 6-Carboxy-5,6,7,8-tetrahydropterin + Acetaldehyde + Triphosphate (R09959, EC 4.1.2.50). Catalysed by 6-pyruvoyltetrahydropterin/6-carboxytetrahydropterin synthase: MuYL_0223, MuYL_2113.
Step 6: 6-Carboxy-5,6,7,8-tetrahydropterin => 7-Carboxy-7-carbaguanine. 6-Carboxy-5,6,7,8-tetrahydropterin <=> 7-Carboxy-7-carbaguanine + Ammonia (R10002, EC 4.3.99.3). Catalysed by 7-carboxy-7-deazaguanine synthase: MuYL_2939.
Step 7: 7-Carboxy-7-carbaguanine => 7-Cyano-7-carbaguanine. Reaction R09978. No gene is listed for this step.
Step 8: 7-Cyano-7-carbaguanine => 7-Aminomethyl-7-carbaguanine. Reaction R07605. No gene is listed for this step.

[Reaction sequence 3 (genes listed for only part of it)]
Step 1: GTP => (8S)-3',8-Cyclo-7,8-dihydroguanosine 5'-triphosphate. GTP + S-Adenosyl-L-methionine + Reduced acceptor <=> (8S)-3',8-Cyclo-7,8-dihydroguanosine 5'-triphosphate + 5'-Deoxyadenosine + L-Methionine + Acceptor (R09394, EC 4.1.99.22). Catalysed by GTP 3',8-cyclase: MuYL_3124.
Step 2: (8S)-3',8-Cyclo-7,8-dihydroguanosine 5'-triphosphate => Precursor Z. (8S)-3',8-Cyclo-7,8-dihydroguanosine 5'-triphosphate + H2O <=> Precursor Z + Diphosphate (R11372, EC 4.6.1.17). Catalysed by cyclic pyranopterin monophosphate synthase: MuYL_3122.
Step 3: Precursor Z => Molybdopterin. Precursor Z + 2 Thiocarboxy-[sulfur-carrier protein] <=> Molybdopterin + 2 Sulfur-carrier protein (R09395, EC 2.8.1.12). Catalysed by molybdopterin synthase catalytic subunit: MuYL_3119.
Step 4: Molybdopterin => Adenylated molybdopterin. Reaction R09726. No gene is listed for this step.
Step 5: Adenylated molybdopterin => Molybdoenzyme molybdenum cofactor. Adenylated molybdopterin + Molybdate <=> Molybdoenzyme molybdenum cofactor + AMP + H2O (R09735, EC 2.10.1.1). Catalysed by molybdopterin molybdotransferase: MuYL_3123.

[Further reactions]
- GTP => 2,5-Diamino-6-(5-phospho-D-ribosylamino)pyrimidin-4(3H)-one. GTP + 4 H2O <=> Formate + 2,5-Diamino-6-(5-phospho-D-ribosylamino)pyrimidin-4(3H)-one + 2 Orthophosphate (R00425, EC 3.5.4.25). Catalysed by 3,4-dihydroxy 2-butanone 4-phosphate synthase / GTP cyclohydrolase II: MuYL_4421.
- 7,8-Dihydroneopterin 3'-triphosphate => 6-Pyruvoyltetrahydropterin. 7,8-Dihydroneopterin 3'-triphosphate <=> 6-Pyruvoyltetrahydropterin + Triphosphate (R04286, EC 4.2.3.12). Catalysed by 6-pyruvoyltetrahydropterin/6-carboxytetrahydropterin synthase: MuYL_0223, MuYL_2113.
- 7,8-Dihydroneopterin => 7,8-Dihydroxanthopterin. 7,8-Dihydroneopterin + Oxygen <=> 7,8-Dihydroxanthopterin + Formate + Glycolaldehyde (R11037, EC 1.13.11.81). Catalysed by 7,8-dihydroneopterin aldolase/epimerase/oxygenase: MuYL_2209.
- 7,8-Dihydroneopterin <=> 7,8-Dihydromonapterin (R11073, EC 5.1.99.8). Catalysed by 7,8-dihydroneopterin aldolase/epimerase/oxygenase: MuYL_2209.
- Dihydrofolate <=> Folate. Dihydrofolate + NAD+ <=> Folate + NADH + H+ (R02235, EC 1.5.1.3). Catalysed by dihydrofolate reductase: MuYL_1866.
- Folate => Tetrahydrofolate. Tetrahydrofolate + 2 NAD+ <=> Folate + 2 NADH + 2 H+ (R00937, EC 1.5.1.3). Catalysed by dihydrofolate reductase: MuYL_1866.
- Tetrahydrofolate <=> THF-L-glutamate. ATP + Tetrahydrofolate + L-Glutamate <=> ADP + Orthophosphate + THF-L-glutamate (R00942, EC 6.3.2.17). Catalysed by dihydrofolate synthase / folylpolyglutamate synthase: MuYL_3854.
- Folate => Tetrahydrofolate. Tetrahydrofolate + 2 NADP+ <=> Folate + 2 NADPH + 2 H+ (R00940, EC 1.5.1.3). Catalysed by dihydrofolate reductase: MuYL_1866.
- Dihydrofolate <=> Folate. Dihydrofolate + NADP+ <=> Folate + NADPH + H+ (R02236, EC 1.5.1.3). Catalysed by dihydrofolate reductase: MuYL_1866.
- Tetrahydrobiopterin => 4a-Hydroxytetrahydrobiopterin. L-Phenylalanine + Tetrahydrobiopterin + Oxygen <=> L-Tyrosine + 4a-Hydroxytetrahydrobiopterin (R07211, EC 1.14.16.1). Catalysed by phenylalanine-4-hydroxylase: MuYL_3650.
- 4a-Hydroxytetrahydrobiopterin => Dihydrobiopterin. 4a-Hydroxytetrahydrobiopterin <=> Dihydrobiopterin + H2O (R04734, EC 4.2.1.96). Catalysed by 4a-hydroxytetrahydrobiopterin dehydratase: MuYL_2564.
- 7,8-Dihydrobiopterin => Tetrahydrobiopterin. Tetrahydrobiopterin + NADP+ <=> 7,8-Dihydrobiopterin + NADPH + H+ (R11765, EC 1.5.1.3). Catalysed by dihydrofolate reductase: MuYL_1866.
- Molybdoenzyme molybdenum cofactor => Guanylyl molybdenum cofactor. Molybdoenzyme molybdenum cofactor + GTP <=> Guanylyl molybdenum cofactor + Diphosphate (R11581, EC 2.7.7.77). Catalysed by molybdenum cofactor guanylyltransferase: MuYL_3121.
- Molybdoenzyme molybdenum cofactor => Cytidylyl molybdenum cofactor. Molybdoenzyme molybdenum cofactor + CTP <=> Cytidylyl molybdenum cofactor + Diphosphate (R11582, EC 2.7.7.76). Catalysed by molybdenum cofactor cytidylyltransferase: MuYL_3126.
- Chorismate => 4-Amino-4-deoxychorismate. Chorismate + L-Glutamine <=> 4-Amino-4-deoxychorismate + L-Glutamate (R01716, EC 2.6.1.85). Catalysed by para-aminobenzoate synthetase component I: MuYL_1410.
- THF-polyglutamate <=> THF-polyglutamate. ATP + THF-polyglutamate(n) + L-Glutamate <=> ADP + Orthophosphate + THF-polyglutamate(n+1) (R04241, EC 6.3.2.17). Catalysed by dihydrofolate synthase / folylpolyglutamate synthase: MuYL_3854.

[Compounds on the reference map, across all species]
GTP; Tetrahydrofolate; 5-Phospho-alpha-D-ribose 1-diphosphate; 4-Hydroxybenzoate; Chorismate; Glycolaldehyde; Dihydrobiopterin; Tetrahydrobiopterin; Dihydrofolate; Folate; 4-Aminobenzoate; Sepiapterin; Dihydropteroate; 5,6,7,8-Tetrahydromethanopterin; 6-(Hydroxymethyl)-7,8-dihydropterin; 2,5-Diamino-6-(5-phospho-D-ribosylamino)pyrimidin-4(3H)-one; Pyrimidodiazepine; 7,8-Dihydrobiopterin; THF-polyglutamate; 6-Pyruvoyltetrahydropterin; 6-Lactoyl-5,6,7,8-tetrahydropterin; 6-Hydroxymethyl-7,8-dihydropterin diphosphate; 7,8-Dihydroneopterin; 7,8-Dihydroneopterin 3'-triphosphate; Formamidopyrimidine nucleoside triphosphate; 2,5-Diaminopyrimidine nucleoside triphosphate; Molybdopterin; Dihydroneopterin phosphate; Neopterin; 7,8-Dihydromethanopterin; 2,5-Diamino-6-(5'-triphosphoryl-3',4'-trihydroxy-2'-oxopentyl)-amino-4-oxopyrimidine; Biopterin; THF-L-glutamate; 4-Amino-4-deoxychorismate; 4a-Hydroxytetrahydrobiopterin; 7-Cyano-7-carbaguanine; 7-Aminomethyl-7-carbaguanine; Molybdoenzyme molybdenum cofactor; Precursor Z; Tetrahydrosarcinapterin; Adenylated molybdopterin; Guanylyl molybdenum cofactor; 6-Carboxy-5,6,7,8-tetrahydropterin; 7-Carboxy-7-carbaguanine; L-threo-Tetrahydrobiopterin; 4-(beta-D-Ribofuranosyl)aniline 5'-phosphate; N-[(7,8-Dihydropterin-6-yl)methyl]-4-(beta-D-ribofuranosyl)aniline 5'-phosphate; 7,8-Dihydroneopterin 2'-phosphate; 7,8-Dihydroneopterin 2',3'-cyclic phosphate; 5,6,7,8-Tetrahydromonapterin; 7,8-Dihydromonapterin; 7,8-Dihydroxanthopterin; 7,8-Dihydromonapterin 3'-triphosphate; 4-(beta-D-Ribofuranosyl)phenol 5'-phosphate; (8S)-3',8-Cyclo-7,8-dihydroguanosine 5'-triphosphate; Cytidylyl molybdenum cofactor; Thio-molybdenum cofactor; 6-(1'-Hydroxy-2'-oxopropyl)-tetrahydropterin

This pathway is Folate biosynthesis - Mucilaginibacter xinganensis.
KEGG pathway muc00790
Class: Metabolism > Metabolism of cofactors and vitamins

[Related pathways]
- Purine metabolism; Benzoate degradation; Phenylalanine, tyrosine and tryptophan biosynthesis; One carbon pool by folate; Methane metabolism
